Target: Aars1
Organism: Rattus norvegicus (translated from human by orthology)
Evidence: text mining, prediction, high-throughput screens or automatic expansion of pathway diagrams; not curated as such by hand
Identifier: P50475
Protein name: Alanine--tRNA ligase, cytoplasmic

Text-mined or predicted regulation:
- Esr1 regulates transcription of Aars1 [HTRIdb, PAZAR, DoRothEA confidence D; PMID 18414489]
- Transcription factors without a cited paper, each regulates transcription of Aars1: A0A8I5ZMQ8, E2f4, Egr1, Ets1, Hnf4a [PAZAR, DoRothEA confidence D]; A0A8I5ZPH2, Irf3, Pou2f1, Smad5 [ReMap, DoRothEA confidence D]; Cebpb [ENCODE-proximal]; Fos [ENCODE-proximal, PAZAR, DoRothEA confidence D]